Cyanoamino acid metabolism - Agarivorans sediminis
KEGG pathway agz00460
Organism: Agarivorans sediminis (Prokaryotes > Bacteria > other Gammaproteobacteria > Agarivorans)
Genes are placed on KEGG's reference pathway by orthology. The organism may not use every step.
Class: Metabolism > Metabolism of other amino acids

Reactions:
- Formamide => Ammonia. Formamide + H2O <=> Formate + Ammonia (R00524, EC 3.5.1.49). Catalysed by formamidase: M0C34_16325.
- L-Asparagine => L-Aspartate. L-Asparagine + H2O <=> L-Aspartate + Ammonia (R00485, EC 3.5.1.1). Catalysed by L-asparaginase: ansA (M0C34_09290).
- 3-Cyano-L-alanine => gamma-Glutamyl-beta-cyanoalanine. 3-Cyano-L-alanine + L-Glutamate <=> gamma-Glutamyl-beta-cyanoalanine + H2O (R03970, EC 2.3.2.2). Catalysed by gamma-glutamyltranspeptidase / glutathione hydrolase: ggt (M0C34_05050).
- 3-Aminopropiononitrile => gamma-Glutamyl-beta-aminopropiononitrile. 3-Aminopropiononitrile + L-Glutamate <=> gamma-Glutamyl-beta-aminopropiononitrile + H2O (R03971, EC 2.3.2.2). Catalysed by gamma-glutamyltranspeptidase / glutathione hydrolase: ggt.
- Dhurrin => (S)-4-Hydroxymandelonitrile. Dhurrin + H2O <=> (S)-4-Hydroxymandelonitrile + beta-D-Glucose (R10035, EC 3.2.1.21). Catalysed by beta-glucosidase: M0C34_01700, M0C34_08590; beta-glucosidase: M0C34_01205.
- Glycine <=> L-Serine. 5,10-Methylenetetrahydrofolate + Glycine + H2O <=> Tetrahydrofolate + L-Serine (R00945, EC 2.1.2.1). Catalysed by glycine hydroxymethyltransferase: M0C34_15190.
- Prunasin => Mandelonitrile. Prunasin + H2O <=> Mandelonitrile + D-Glucose (R02558, EC 3.2.1.21). Catalysed by beta-glucosidase: M0C34_01700, M0C34_08590; beta-glucosidase: M0C34_01205.
- Amygdalin => Prunasin. Prunasin + D-Glucose <=> Amygdalin + H2O (R02985, EC 3.2.1.21). Catalysed by beta-glucosidase: M0C34_01700, M0C34_08590; beta-glucosidase: M0C34_01205.
- Lotaustralin => (2R)-2-Hydroxy-2-methylbutanenitrile. Lotaustralin + H2O <=> (2R)-2-Hydroxy-2-methylbutanenitrile + beta-D-Glucose (R10039, EC 3.2.1.21). Catalysed by beta-glucosidase: M0C34_01700, M0C34_08590; beta-glucosidase: M0C34_01205.
- Linamarin => Acetone cyanohydrin. Linamarin + H2O <=> Acetone cyanohydrin + beta-D-Glucose (R10040, EC 3.2.1.21). Catalysed by beta-glucosidase: M0C34_01700, M0C34_08590; beta-glucosidase: M0C34_01205.
